Protoporphyrin-IX biosynthesis in Halarsenatibacter silvermanii

Class: Porphyrin-containing compound metabolism. Proteins placed by automatic annotation (unreviewed entries).

Sub-pathway: 5-aminolevulinate from L-glutamyl-tRNA(Glu)
Step 1 of 2: glutamyl-tRNA reductase (EC 1.2.1.70). Genes: hemA (SAMN04488692_11521, A0A1G9Q1W4)
  (S)-4-amino-5-oxopentanoate + tRNA(Glu) + NADP(+) = L-glutamyl-tRNA(Glu) + NADPH + H(+) [RHEA:12344]
Step 2 of 2: glutamate-1-semialdehyde 2,1-aminomutase (EC 5.4.3.8). Genes: hemL (SAMN04488692_11512, A0A1G9Q1B8)
  (S)-4-amino-5-oxopentanoate = 5-aminolevulinate [RHEA:14265]

Sub-pathway: coproporphyrinogen-III from 5-aminolevulinate
Step 1 of 4: porphobilinogen synthase (EC 4.2.1.24). Genes: SAMN04488692_11516 (A0A1G9Q1G6)
  2 5-aminolevulinate = porphobilinogen + 2 H2O + H(+) [RHEA:24064]
